A KEGG organism pathway
Organism: Mycobacterium adipatum (Prokaryotes > Bacteria > Actinomycetota > Mycobacterium)
The steps and any description are KEGG's general ones. This genome's genes are matched to them by orthology.
Only part of this genome's gene assignments is listed here.

Reactions
- Benzoyl phosphate => Benzoate. Benzoyl phosphate + H2O <=> Benzoate + Orthophosphate (R01421, EC 3.6.1.7). Catalysed by acylphosphatase: A7U43_20080.
- Parathion => Paraoxon. Parathion + [Reduced NADPH---hemoprotein reductase] + Oxygen <=> Paraoxon + [Oxidized NADPH---hemoprotein reductase] + Sulfur + H2O (R05259, EC 1.14.14.1). Catalysed by cytochrome P450 / NADPH-cytochrome P450 reductase: A7U43_12955.
- Crotonoyl-CoA => (S)-3-Hydroxybutanoyl-CoA. (S)-3-Hydroxybutanoyl-CoA <=> Crotonoyl-CoA + H2O (R03026, EC 4.2.1.17). Catalysed by enoyl-CoA hydratase: A7U43_09125, A7U43_11730, A7U43_17395, A7U43_20660.
- Thiobenzamide => Thiobenzamide S-oxide. Thiobenzamide + Oxygen + NADPH + H+ <=> Thiobenzamide S-oxide + NADP+ + H2O (R07836, EC 1.14.13.-). Catalysed by monooxygenase: A7U43_04580.
- Thiobenzamide S-oxide => Thiobenzamide S,S-dioxide. Thiobenzamide S-oxide + NADPH + H+ + Oxygen <=> Thiobenzamide S,S-dioxide + NADP+ + H2O (R07837, EC 1.14.13.-). Catalysed by monooxygenase: A7U43_04580.
- Benzonitrile => Benzamide. Benzonitrile + H2O <=> Benzamide (R05596, EC 4.2.1.84). Catalysed by nitrile hydratase subunit alpha: A7U43_03680, A7U43_27465; nitrile hydratase subunit beta: A7U43_03675, A7U43_27470.
- Benzamide => Benzoate. Benzamide + H2O <=> Benzoate + Ammonia (R05590, EC 3.5.1.4). Catalysed by amidase: A7U43_12625, A7U43_12765, A7U43_19805.

Name of this pathway: Aminobenzoate degradation - Mycobacterium adipatum
KEGG pathway madi00627
Class: Metabolism > Xenobiotics biodegradation and metabolism
